Chromatin organisation > post-translational histone modification > histone deacetylation > HD1 histone deacetylase family > class-I histone deacetylase activities > SNL-HDA19 histone deacetylase complex > associated component HDC1/Rxt3
Micromonas commoda, MapMan bin assignment (PLAZA 5.0)

Identifier: 12.3.2.1.1.2.5
Parent bin: Chromatin organisation > post-translational histone modification > histone deacetylation > HD1 histone deacetylase family > class-I histone deacetylase activities > SNL-HDA19 histone deacetylase complex

Genes assigned to this bin (1):
- MCO05G109
